EMBL GEMs Ferrimonas kyonanensis DSM 18153: Reactions with no subsystem
Organism: Ferrimonas kyonanensis DSM 18153
15 reactions and 13 genes.

1. Oxygen Independent coproporphyrinogen-III oxidase (CPPPGOAN2_1)
   2 S-Adenosyl-L-methionine + Coproporphyrinogen III + 2 Nicotinamide adenine dinucleotide phosphate - reduced + 2 Ferredoxin (oxidized form 4:2) -> 2 CO2 + 2 5'-Deoxyadenosine + 2 H+ + 2 L-Methionine + 2 Nicotinamide adenine dinucleotide phosphate + Protoporphyrinogen IX + 2 Ferredoxin (reduced form 4:2)  (cytosol)
   Genes: WP_028113637.1

2. Biomass reaction (Growth)
   0.000215957 10-Formyltetrahydrofolate + 0.497466 L-Alanine + 0.000215957 S-Adenosyl-L-methionine + 0.286451 L-Arginine + 0.233442 L-Asparagine + 0.233442 L-Aspartate + 52.4155 ATP + 0.00504062 Calcium + 0.00504062 Chloride + 0.000557809 Coenzyme A + 9.68419e-05 Co2+ + 0.129292 CTP + 0.000686609 Cu2+ + 0.0886878 L-Cysteine + 0.0253397 DATP + 0.0261638 DCTP + 0.0261638 DGTP + 0.0253397 DTTP + 0.000215957 Flavin adenine dinucleotide oxidized + 0.00650293 Fe2+ + 0.00756142 Fe3+ + 0.254849 L-Glutamine + 0.254849 L-Glutamate + 0.59329 Glycine + 0.208303 GTP + 47.0666 H2O + 0.0917461 L-Histidine + 0.281354 L-Isoleucine + 0.189029 Potassium + 0.436303 L-Leucine + 0.332324 L-Lysine + 0.148832 L-Methionine + 0.00840103 Magnesium + 0.000215957 5,10-Methylenetetrahydrofolate + 0.000669178 Mn2+ + 9.68419e-05 Menaquinol 8 + 0.00177318 Nicotinamide adenine dinucleotide + 0.000432883 Nicotinamide adenine dinucleotide phosphate + 0.179414 L-Phenylalanine + 0.214074 L-Proline + 0.000215957 Pyridoxal 5'-phosphate + 0.000215957 Riboflavin + 0.208977 L-Serine + 0.004201 Sulfate + 0.000215957 5,6,7,8-Tetrahydrofolate + 0.000215957 Thiamine diphosphate + 0.245675 L-Threonine + 0.0550478 L-Tryptophan + 0.133541 L-Tyrosine + 0.0968419 Undecaprenyl-diphospho-N-acetylmuramoyl-(N-acetylglucosamine)-L-ala-D-glu-meso-2,6-diaminopimeloyl-D-ala-D-ala + 0.139553 UTP + 0.409798 L-Valine + 0.000330231 Zinc -> 52.2462 ADP + 52.2462 H+ + 52.242 Phosphate + 0.749462 Diphosphate  (cytosol)

3. 3 hydroxyacyl CoA dehydratase  3 hydroxydodecanoyl CoA (ECOAH5_2)
   (S)-3-Hydroxydodecanoyl-CoA <-> H2O + Trans Dodec 2 enoyl CoA  (cytosol)
   Genes: WP_028112015.1

4. Flavodoxin reductase (NADPH) (FLDR), EC 1.19.1.1, 1.19.1.
   H+ + Nicotinamide adenine dinucleotide phosphate - reduced + Flavodoxin (oxidized) - obsolete -> Nicotinamide adenine dinucleotide phosphate + Flavodoxin (reduced) - obsolete  (cytosol)
   Genes: WP_028112352.1 and WP_028114278.1

5. Glutaredoxin reductase (GRXR), EC 1.8.4.2
   Glutaredoxin (oxidized) + 2 Reduced glutathione -> Glutaredoxin (reduced) + Oxidized glutathione  (cytosol)
   Genes: WP_028112379.1 or WP_028113622.1 or WP_084144372.1

6. SCYSSL (SCYSSL_1)
   2 Reduced glutathione + S-Sulfo-L-cysteine <-> L-Cysteine + Oxidized glutathione + H+ + Sulfite  (cytosol)

7. Acetohydroxy acid isomeroreductase (KARA1i), EC 1.1.1.86
   (S)-2-Acetolactate + H+ + Nicotinamide adenine dinucleotide phosphate - reduced -> (R)-2,3-Dihydroxy-3-methylbutanoate + Nicotinamide adenine dinucleotide phosphate  (cytosol)
   Genes: WP_028111265.1

8. 3-ketoacyl-CoA thiolase (KAT2), EC 2.3.1.9
   3-Oxohexanoyl-CoA + Coenzyme A -> Acetyl-CoA + Butanoyl-CoA  (cytosol)
   Genes: WP_028112018.1 or WP_028113182.1 or WP_028114675.1

9. 3-ketoacyl-CoA thiolase (KAT3), EC 2.3.1.9
   3-Oxooctanoyl-CoA + Coenzyme A -> Acetyl-CoA + Hexanoyl-CoA (n-C6:0CoA)  (cytosol)
   Genes: WP_028113182.1 or WP_028114675.1

10. 3-ketoacyl-CoA thiolase (KAT4), EC 2.3.1.9
   3-Oxodecanoyl-CoA + Coenzyme A -> Acetyl-CoA + Octanoyl-CoA (n-C8:0CoA)  (cytosol)
   Genes: WP_028113182.1 or WP_028114675.1

11. 3-ketoacyl-CoA thiolase (KAT5), EC 2.3.1.9
   3-Oxododecanoyl-CoA + Coenzyme A -> Acetyl-CoA + Decanoyl-CoA (n-C10:0CoA)  (cytosol)
   Genes: WP_028113182.1 or WP_028114675.1

12. 3-ketoacyl-CoA thiolase (KAT6), EC 2.3.1.9
   3-Oxotetradecanoyl-CoA + Coenzyme A -> Acetyl-CoA + Dodecanoyl-CoA (n-C12:0CoA)  (cytosol)
   Genes: WP_028113182.1 or WP_028114675.1

13. 3-ketoacyl-CoA thiolase (KAT7), EC 2.3.1.9
   3-Oxohexadecanoyl-CoA + Coenzyme A -> Acetyl-CoA + Tetradecanoyl-CoA (n-C14:0CoA)  (cytosol)
   Genes: WP_028113182.1 or WP_028114675.1

14. Phosphoglycerate mutase (PGM_1), EC 5.4.2.12
   3-Phospho-D-glycerate <-> D-Glycerate 2-phosphate  (cytosol)
   Genes: WP_084144308.1

15. Succinyldiaminopimelate transaminase (SDPTAi), EC 2.6.1.17
   L-Glutamate + N-Succinyl-2-L-amino-6-oxoheptanedioate -> 2-Oxoglutarate + N-Succinyl-LL-2,6-diaminoheptanedioate  (cytosol)
   Genes: WP_035415769.1

Genes: WP_028113637.1, WP_028112015.1, WP_028112352.1, WP_028114278.1, WP_028112379.1, WP_028113622.1, WP_084144372.1, WP_028111265.1, WP_028112018.1, WP_028113182.1, WP_028114675.1, WP_084144308.1, WP_035415769.1